Vitamin E biosynthesis

Organism: Juglans regia
Source: Plant Reactome R-JRE-1119287; GO: vitamin E biosynthetic process (GO:0010189)

Inferred computationally, by protein orthology, from the curated rice pathway; names of forms and residue numbers follow that pathway's proteins.

Part of: Cofactor biosyntheses

Steps, following the curated links (steps without a link are placed after those that make their inputs):

Step 1. Conversion of HPP to HGTA
Equation: HPP + O2 -> CO2 + HGTA
Takes place in: cytosol
Catalysed by: LOC109019209, 4-hydroxyphenylpyruvate dioxygenase activity (EC 1.13.11.27)
Where:
  HPP = 3-(4-hydroxyphenyl)pyruvate
  HGTA = homogentisate
Follows, from another pathway: Tyrosine aminotransferase (in tyrosine degradation I)
Next: step 2
Leads on, in another pathway, to: Homogentisate 1,2-dioxygenase (in tyrosine degradation I)

Step 2. Conversion of HGTA to MPBQ
Equation: HGTA [chloroplast stroma] + phytyl-PP [chloroplast stroma] -> 2-methyl-6-phytyl-1,4-benzoquinone [chloroplast stroma] + CO2 [chloroplast] + PPi [chloroplast]
Catalysed by: Homologues of HPT1 [chloroplast inner membrane], homogentisate phytyltransferase activity (EC 2.5.1.115)
Where:
  phytyl-PP = (E)-3,7,11,15-tetramethylhexadec-2-en-1-yl diphosphate
  2-methyl-6-phytyl-1,4-benzoquinone = (R,R)-2-methyl-6-phytylhydroquinone
  Homologues of HPT1 = any of LOC108980432, LOC109005530, Jr08_04760, Jr08_04750, Jr08_04740
Next: step 3

Step 3. Conversion of MPBQ to DMPBQ
Equation: 2-methyl-6-phytyl-1,4-benzoquinone + AdoMet -> 2,3-dimethyl-6-phytyl-1,4-benzoquinone + AdoHcy
Takes place in: chloroplast stroma
Catalysed by: Homologues of MPBQ methyltransferase [chloroplast inner membrane], methyltransferase activity (EC 2.1.1)
Where:
  AdoMet = S-adenosyl-L-methionine zwitterion
  2,3-dimethyl-6-phytyl-1,4-benzoquinone = (R,R)-2,3-dimethyl-6-phytylhydroquinone
  AdoHcy = S-adenosyl-L-homocysteine zwitterion
  Homologues of MPBQ methyltransferase = any of Jr11_11870, LOC108997758, Jr11_11890, LOC109005098, Jr11_11880

Step 4. Conversion of gamma-tocopherol to alpha-tocopherol
Equation: AdoMet + gamma-tocopherol -> AdoHcy + alpha-tocopherol
Takes place in: chloroplast stroma
Where:
  alpha-tocopherol = (R,R,R)-alpha-tocopherol

Step 5. Conversion of delta-tocopherol to beta-tocopherol
Equation: delta-tocopherol + AdoMet -> beta-tocopherol + AdoHcy
Takes place in: chloroplast stroma
Catalysed by: Homologues of delta-tocopherol methyltransferase, tocopherol C-methyltransferase activity (EC 2.1.1.95)
Where:
  Homologues of delta-tocopherol methyltransferase = any of Jr13_25160, Jr13_25140, Jr13_25150

Members (14): Jr08_04740, Jr08_04750, Jr08_04760, Jr11_11870, Jr11_11880, Jr11_11890, Jr13_25140, Jr13_25150, Jr13_25160, LOC108980432, LOC108997758, LOC109005098, LOC109005530, LOC109019209